One subsystem of Gut microbiome atlas model msp_1785, a genome-scale metabolic model of Haemophilus quentini (metagenomic species pangenome msp_1785): 3 reactions.
The model file names no subsystems; reactions are grouped by the subsystem or pathway that their identifiers have in BiGG, VMH, KEGG or MetaCyc, so a group may be only a fragment of its pathway.

- L-Glutamate ⇌ D-Glutamate in the cytosol. L-Glutamate racemase (EC 5.1.1.3), no gene assigned.
- ATP + D-Glutamate + UDP-N-acetylmuramoyl-L-alanine → ADP + Phosphate + H+ + UDP-N-acetylmuramoyl-L-alanyl-D-glutamate in the cytosol. UDP-N-acetylmuramoyl-L-alanine:D-glutamate ligase(ADP-forming) (EC 6.3.2.9), no gene assigned.
- ATP + L-Alanine + UDP-MurNAc → ADP + Phosphate + H+ + UDP-N-acetylmuramoyl-L-alanine in the cytosol. UDP-N-acetylmuramate:L-alanine ligase (ADP-forming) (EC 6.3.2.8), no gene assigned.

Subsystem: D-Glutamine and D-glutamate metabolism